Organism: Oryza sativa ssp. japonica
Source: MapMan bin assignment (PLAZA 5.0)

Genes assigned to this bin (1):
- LOC4338694 (protein PALE CRESS, chloroplastic)

MapMan bin: Protein biosynthesis > organelle machinery > plastidial ribosome > plastidial ribosome-associated proteins > ribosome biogenesis factor (PAC)
Identifier: 17.7.2.3.2
Parent bin: Protein biosynthesis > organelle machinery > plastidial ribosome > plastidial ribosome-associated proteins
